Organism: Vanilla planifolia
Source: MapMan bin assignment (PLAZA 5.0)

Genes assigned to this bin (17):
HPP92_001806 HPP92_002214 HPP92_004150 HPP92_004166 HPP92_006438 HPP92_007910 HPP92_007913 HPP92_010060 HPP92_010135 HPP92_012358 HPP92_012359 HPP92_013246 HPP92_013253 HPP92_017504 HPP92_022757 HPP92_024165 HPP92_026536

MapMan bin: Solute transport > carrier-mediated transport > MFS superfamily > SP family > monosaccharide transporter (STP)
Identifier: 24.2.2.1.6
Parent bin: Solute transport > carrier-mediated transport > MFS superfamily > SP family
